Organism: Rugamonas apoptosis. Proteins placed by automatic annotation (unreviewed entries).

Sub-pathway: FMN from riboflavin (ATP route)
Step 1 of 1: riboflavin kinase (EC 2.7.1.26); FAD synthase (EC 2.7.7.2). Genes: H3H39_05365 (A0A7W2F7F3)
  riboflavin + ATP = FMN + ADP + H(+) [RHEA:14357]
  FMN + ATP + H(+) = FAD + diphosphate [RHEA:17237]

Pathway: FMN biosynthesis (cofactor biosynthesis) in Rugamonas apoptosis.
